NADH dehydrogenase in Candidatus Pelagibacter IMCC9063

Genome GCF_000195085.1 (Alphaproteobacteria); 15 of 15 orthologous groups present.

- NuoB, NADH:ubiquinone oxidoreductase 20 kD subunit (chain B) or related Fe-S oxidoreductase (COG0377; EC 7.1.1.2): SAR11G3_RS04725 (WP_041862521.1, 173 aa)
- NuoD, NADH:ubiquinone oxidoreductase 49 kD subunit (chain D) (COG0649; EC 7.1.1.2): SAR11G3_RS04735 (WP_013695650.1, 391 aa)
- NuoK, NADH:ubiquinone oxidoreductase subunit 11 or 4L (chain K) (COG0713; EC 7.1.1.2): SAR11G3_RS04770 (WP_013695657.1, 103 aa)
- NuoA, NADH:ubiquinone oxidoreductase subunit 3 (chain A) (COG0838; EC 7.1.1.2): SAR11G3_RS04720 (WP_013695647.1, 122 aa)
- NuoJ, NADH:ubiquinone oxidoreductase subunit 6 (chain J) (COG0839; EC 7.1.1.2): SAR11G3_RS04765 (WP_013695656.1, 205 aa)
- NuoC, NADH:ubiquinone oxidoreductase 27 kD subunit (chain C) (COG0852; EC 7.1.1.2): SAR11G3_RS04730 (WP_013695649.1, 202 aa)
- NuoH, NADH:ubiquinone oxidoreductase subunit 1 (chain H) (COG1005; EC 7.1.1.2): SAR11G3_RS04755 (WP_041862373.1, 333 aa)
- NuoN, NADH:ubiquinone oxidoreductase subunit 2 (chain N) (COG1007; EC 7.1.1.2): SAR11G3_RS04785 (WP_013695660.1, 472 aa)
- NuoM, NADH:ubiquinone oxidoreductase subunit 4 (chain M) (COG1008; EC 7.1.1.2): SAR11G3_RS04780 (WP_013695659.1, 500 aa)
- NuoL, Membrane H+-translocase/NADH:ubiquinone oxidoreductase subunit 5 (chain L)/Multisubunit Na+/H+ antiporter, MnhA subunit (COG1009; EC 7.1.1.2): SAR11G3_RS04775 (WP_013695658.1, 636 aa)
- NuoG, NADH dehydrogenase/NADH:ubiquinone oxidoreductase 75 kD subunit (chain G) (COG1034; EC 7.1.1.2): SAR11G3_RS04750 (WP_013695653.1, 669 aa)
- NuoI, Formate hydrogenlyase subunit 6/NADH:ubiquinone oxidoreductase 23 kD subunit (chain I) (COG1143; EC 7.1.1.2): SAR11G3_RS04760 (WP_013695655.1, 161 aa)
- NuoF, NADH:ubiquinone oxidoreductase, NADH-binding 51 kD subunit (chain F) (COG1894; EC 7.1.1.2): SAR11G3_RS04745 (WP_013695652.1, 430 aa)
- NuoE, NADH:ubiquinone oxidoreductase 24 kD subunit (chain E) (COG1905; EC 7.1.1.2): SAR11G3_RS04740 (WP_013695651.1, 199 aa)
- NDUFA12, NADH:ubiquinone oxidoreductase NDUFA12 subunit (Leigh syndrome) (COG3761): SAR11G3_RS04450 (WP_013695592.1, 123 aa)
